F2rl2
Organism: Mus musculus (translated from human by orthology)
Identifier: O08675
Protein name: Proteinase-activated receptor 3

Regulation collected from pathway and interaction resources:
1. F2 (Prothrombin) activates F2rl2 [CellChatDB, CellPhoneDB, CellTalkDB, EMBRACE, Fantom5, HPMR, HPRD, Ramilowski2015, SIGNOR, STRING, Wang, connectomeDB2020, iTALK; PMID 1135698512732210, 11356985, 12732212, 13]
2. Ctsg (Cathepsin G) activates F2rl2 [CellChatDB, HPRD, Wang; PMID 11307827]
3. Src (Proto-oncogene tyrosine-protein kinase Src) activates F2rl2 [DOMINO, SPIKE, Wang; PMID 17474147]
4. Signalling regulators without a cited paper, each activates F2rl2: Gzma, Plg, Prss1, Prss1l, Prss3, Prss3l, Try10, Try4, Try5 [CellChatDB, Wang]; Nectin3, Prkci, Prr3 [KEGG]; Rock1, Rock2 [Wang]
5. Ar (Androgen receptor) regulates transcription of F2rl2 [HTRIdb; PMID 20610535]
6. E2f4 (Transcription factor E2F4) regulates transcription of F2rl2 [HTRIdb; PMID 17531812]
7. Binding partners, no direction known: Abl1 [DOMINO, SPIKE; PMID 17474147]; Crk [DOMINO, SPIKE; PMID 17474147]; F11r [HPRD, KEGG; PMID 17057644]; Fyn [DOMINO, SPIKE; PMID 17474147]; Grb2 [DOMINO, SPIKE; PMID 17474147]; Nck1 [DOMINO, SPIKE; PMID 17474147]; Pard6a [KEGG, Wang]; Plcg1 [DOMINO, InnateDB, SPIKE; PMID 17474147]